Bisphenol degradation in Pseudogulbenkiania sp. (strain NH8B)
Subsystem of Path2Models BMID000000141975, a genome-scale metabolic model of Pseudogulbenkiania sp. (strain NH8B). It holds 4 reactions and 1 gene.
The model assigns no subsystems; reactions are grouped by the KEGG pathway of their KEGG reaction, so a group may be only a fragment of its pathway. Arrows are two-way because the pipeline did not curate directions.

reaction | equation | compartment | EC | gene rule | PMID
MNXR16964_i: R06883 | H2O + 1,2-bis(4-hydroxyphenyl)propan-2-ol + NAD(+) ⇌ H(+) + NADH(2-) + bisphenol A + dioxygen | intracellular | 1.14.-.- | NH8B_0727 | -
MNXR16969_i: R06888 | H2O + 2,3-Bis(4-hydroxyphenyl)-1,2-propanediol + NAD(+) ⇌ H(+) + NADH(2-) + 2,2-bis(4-hydroxyphenyl)-1-propanol + dioxygen | intracellular | 1.14.-.- | NH8B_0727 | -
MNXR18597_i: R09102 | Bis(4-hydroxyphenyl)methane ⇌ Bis(4-hydroxyphenyl)methanol | intracellular | 1.14.-.- | NH8B_0727 | -
MNXR18599_i: R09104 | 4,4'-Dihydroxybenzophenone ⇌ 4-Hydroxyphenyl-4-hydroxybenzoate | intracellular | 1.14.-.- | NH8B_0727 | -